Protein lipoylation via exogenous pathway in Paucilactobacillus vaccinostercus DSM 20634

Class: Protein modification. Proteins placed by automatic annotation (unreviewed entries).

Sub-pathway: protein N(6)-(lipoyl)lysine from lipoate
Step 1 of 2: lipoate--protein ligase (EC 6.3.1.20). Genes: FC26_GL001729 (A0A0R2AF61)
  L-lysyl-[lipoyl-carrier protein] + (R)-lipoate + ATP = N(6)-[(R)-lipoyl]-L-lysyl-[lipoyl-carrier protein] + AMP + diphosphate + H(+) [RHEA:49288]
